# Novobiocin biosynthesis - Aliarcobacter thereius
KEGG pathway athr00401
Organism: Aliarcobacter thereius (Prokaryotes > Bacteria > Campylobacterota > Aliarcobacter)
Genes are placed on KEGG's reference pathway by orthology. The organism may not use every step.
Class: Metabolism > Biosynthesis of other secondary metabolites

Reactions:
- L-Tyrosine <=> 3-(4-Hydroxyphenyl)pyruvate. L-Tyrosine + 2-Oxoglutarate <=> 3-(4-Hydroxyphenyl)pyruvate + L-Glutamate (R00734, EC 2.6.1.1, 2.6.1.9). Catalysed by aspartate aminotransferase: aspB (ATH_0806); histidinol-phosphate aminotransferase: hisC (ATH_1802).
- Prephenate => 3-(4-Hydroxyphenyl)pyruvate. Prephenate + NAD+ <=> 3-(4-Hydroxyphenyl)pyruvate + CO2 + NADH + H+ (R01728, EC 1.3.1.12). Catalysed by prephenate dehydrogenase: tyrA (ATH_0943).
